Isoquinoline alkaloid biosynthesis in Leishmania infantum JPCM5
Subsystem of Path2Models BMID000000141435, a genome-scale metabolic model of Leishmania infantum JPCM5. It holds 2 reactions and 2 genes.
The model assigns no subsystems; reactions are grouped by the KEGG pathway of their KEGG reaction, so a group may be only a fragment of its pathway. Arrows are two-way because the pipeline did not curate directions.

- 2-oxoglutarate + L-tyrosine zwitterion ⇌ 3-(4-hydroxyphenyl)pyruvate + L-glutamate in the intracellular. L-tyrosine:2-oxoglutarate aminotransferase (EC 2.6.1.1, 2.6.1.5, 2.6.1.57, 2.6.1.9), encoded by TAT or LINJ_24_0370.
- H(+) + H2O + dioxygen + L-tyrosine zwitterion ⇌ H(+) + NH4(+) + 3-(4-hydroxyphenyl)pyruvate + hydrogen peroxide in the intracellular. L-Tyrosine:oxygen oxidoreductase (deaminating) (EC 1.4.3.2), encoded by LINJ_24_0370 or TAT.

Genes: TAT, LINJ_24_0370